Organism: Oncorhynchus kisutch. Proteins placed by automatic annotation (unreviewed entries).

Other members. Genes: PAPSS2 (A0A8C7D165), PAPSS1 (A0A8C7I3V2)

Pathway: sulfate assimilation (sulfur metabolism) in Oncorhynchus kisutch.
